7-cyano-7-deazaguanine biosynthesis in Seonamhaeicola aphaedonensis

Class: Purine metabolism. Proteins placed by automatic annotation (unreviewed entries).

Member: 6-carboxytetrahydropterin synthase (EC 4.1.2.50). Genes: DFQ02_104100 (A0A3D9HFK7), DFQ02_101643 (A0A3D9HM86)
  7,8-dihydroneopterin 3'-triphosphate + H2O = 6-carboxy-5,6,7,8-tetrahydropterin + triphosphate + acetaldehyde + 2 H(+) [RHEA:27966]
Member: 7-carboxy-7-deazaguanine synthase (EC 4.3.99.3). Genes: queE (DFQ02_106211, A0A3D9HDP4)
  6-carboxy-5,6,7,8-tetrahydropterin + H(+) = 7-carboxy-7-carbaguanine + NH4(+) [RHEA:27974]
